# Propanoate metabolism - Rothia dentocariosa
KEGG pathway rdn00640
Organism: Rothia dentocariosa (Prokaryotes > Bacteria > Actinomycetota > Rothia)
Genes are placed on KEGG's reference pathway by orthology. The organism may not use every step.
Class: Metabolism > Carbohydrate metabolism

## Reactions
  Propanoyl-CoA => (S)-Methylmalonyl-CoA. ATP + Propanoyl-CoA + HCO3- <=> ADP + Orthophosphate + (S)-Methylmalonyl-CoA (R01859, EC 6.4.1.3). Catalysed by acetyl-CoA/propionyl-CoA/long-chain acyl-CoA carboxylase, biotin carboxylase, biotin carboxyl carrier protein: HMPREF0733_11485; propionyl-CoA/long-chain acyl-CoA carboxylase carboxyl transferase subunit: HMPREF0733_11494.
  Propanoyl-CoA <=> Propionyladenylate. Propionyladenylate + CoA <=> AMP + Propanoyl-CoA (R00926, EC 6.2.1.1). Catalysed by acetyl-CoA synthetase: HMPREF0733_11149.
  Propionyladenylate <=> Propanoate. ATP + Propanoate <=> Diphosphate + Propionyladenylate (R01354, EC 6.2.1.1). Catalysed by acetyl-CoA synthetase: HMPREF0733_11149.
  Propanoyl phosphate <=> Propanoyl-CoA. Propanoyl-CoA + Orthophosphate <=> Propanoyl phosphate + CoA (R00921, EC 2.3.1.8). Catalysed by phosphate acetyltransferase: pta (HMPREF0733_10759).
  Thiamin diphosphate + 2-Oxobutanoate => 2-(alpha-Hydroxypropyl)thiamine diphosphate. 2-Oxobutanoate + Thiamin diphosphate <=> 2-(alpha-Hydroxypropyl)thiamine diphosphate + CO2 (R10996, EC 1.2.4.4). Catalysed by 2-oxoisovalerate dehydrogenase E1 component subunit alpha: HMPREF0733_10605, HMPREF0733_10625; 2-oxoisovalerate dehydrogenase E1 component subunit beta: pdhB (HMPREF0733_10604), pdhB (HMPREF0733_10624).
  2-(alpha-Hydroxypropyl)thiamine diphosphate + Enzyme N6-(lipoyl)lysine <=> Enzyme N6-(S-propyldihydrolipoyl)lysine + Thiamin diphosphate (R10997, EC 1.2.4.4). Catalysed by 2-oxoisovalerate dehydrogenase E1 component subunit alpha: HMPREF0733_10605, HMPREF0733_10625; 2-oxoisovalerate dehydrogenase E1 component subunit beta: pdhB.
  Enzyme N6-(S-propyldihydrolipoyl)lysine => Enzyme N6-(dihydrolipoyl)lysine + Propanoyl-CoA. Propanoyl-CoA + Enzyme N6-(dihydrolipoyl)lysine <=> CoA + Enzyme N6-(S-propyldihydrolipoyl)lysine (R10998, EC 2.3.1.168). Catalysed by 2-oxoisovalerate dehydrogenase E2 component (dihydrolipoyl transacylase): HMPREF0733_10603, HMPREF0733_10623.
  Enzyme N6-(dihydrolipoyl)lysine => Enzyme N6-(lipoyl)lysine. Enzyme N6-(dihydrolipoyl)lysine + NAD+ <=> Enzyme N6-(lipoyl)lysine + NADH + H+ (R07618, EC 1.8.1.4). Catalysed by dihydrolipoyl dehydrogenase: lpdA (HMPREF0733_10005).
  Propanoate <=> Propanoyl phosphate. ATP + Propanoate <=> ADP + Propanoyl phosphate (R01353, EC 2.7.2.1). Catalysed by acetate kinase: ackA (HMPREF0733_10746).
  beta-Alanine <=> 3-Oxopropanoate. beta-Alanine + 2-Oxoglutarate <=> 3-Oxopropanoate + L-Glutamate (R00908, EC 2.6.1.19). Catalysed by 4-aminobutyrate aminotransferase / (S)-3-amino-2-methylpropionate transaminase / 5-aminovalerate transaminase: gabT (HMPREF0733_11936).
  Acetyl-CoA => Malonyl-CoA. ATP + Acetyl-CoA + HCO3- <=> ADP + Orthophosphate + Malonyl-CoA (R00742, EC 6.4.1.2). Catalysed by acetyl-CoA/propionyl-CoA/long-chain acyl-CoA carboxylase, biotin carboxylase, biotin carboxyl carrier protein: HMPREF0733_11485.
  Succinate <=> Succinyl-CoA. ATP + Succinate + CoA <=> ADP + Orthophosphate + Succinyl-CoA (R00405, EC 6.2.1.5). Catalysed by succinyl-CoA synthetase alpha subunit: HMPREF0733_10536; succinyl-CoA synthetase beta subunit: sucC (HMPREF0733_10537).
  2-Hydroxybutanoic acid <=> 2-Oxobutanoate. 2-Hydroxybutanoic acid + NAD+ <=> 2-Oxobutanoate + NADH + H+ (R01000, EC 1.1.1.27). Catalysed by L-lactate dehydrogenase: HMPREF0733_11916.
